A KEGG organism pathway
Organism: Cronobacter muytjensii (Prokaryotes > Bacteria > Enterobacteria > Cronobacter)
Derived from the reference map by orthology, which does not show that the pathway is active here.

[Interactions and regulation (reference wiring, genes placed by orthology)]
  AFK63_11530 [ompF] activates beta-Lactam antibiotics.
  beta-Lactam antibiotics inhibits mrcA, AFK63_12880 [mrdA], AFK63_15020 [ftsI] and the complex of AFK63_06545 [acrB]/AFK63_13360 [acrB] + AFK63_06540 [acrA]/AFK63_13355 [acrA] + AFK63_02010 [tolC]/AFK63_08240 [oprM].
  beta-Lactam antibiotics indirectly activates ampG and oppB group (oppB, oppD, AFK63_07440 [oppA], AFK63_08080 [oppA], AFK63_11365 [oppA], AFK63_07450 [oppC], AFK63_07460 [oppF]).
  oppB group indirectly activates AFK63_10850 [nagZ].
  ampG indirectly activates AFK63_10850 [nagZ].
  AFK63_04810 [ompC] activates beta-Lactam antibiotics.
  ampC inhibits beta-Lactam antibiotics.

[Genes]
  AFK63_11530: porin [K09476]
  AFK63_04810: hypothetical protein [K09475]
  ampG (AFK63_13585): muropeptide transporter [K08218]
  AFK63_10850: beta-hexosaminidase [K01207; EC 3.2.1.52]
  ampC (AFK63_08985): D-alanyl-D-alanine carboxypeptidase [K01467; EC 3.5.2.6]
  AFK63_07440: peptide ABC transporter substrate-binding protein [K15580]
  AFK63_08080: peptide ABC transporter substrate-binding protein [K15580]
  AFK63_11365: peptide ABC transporter substrate-binding protein [K15580]
  oppB (AFK63_07445): oligopeptide transporter permease [K15581]
  AFK63_07450: peptide ABC transporter permease [K15582]
  oppD (AFK63_07455): oligopeptide transporter ATP-binding component [K15583]
  AFK63_07460: peptide ABC transporter ATP-binding protein [K10823]
  AFK63_06540: hemolysin D [K03585]
  AFK63_13355: multidrug transporter [K03585]
  AFK63_06545: ACR/RND family transmembrane transporter [K18138]
  AFK63_13360: multidrug transporter [K18138]
  AFK63_08240: transporter [K18139]
  AFK63_02010: hypothetical protein [K12340]
  mrcA (AFK63_00110): penicillin-binding protein 1A [K05366; EC 2.4.99.28, 3.4.16.4]
  AFK63_12880: penicillin-binding protein 2 [K05515; EC 3.4.16.4]
  AFK63_15020: cell division protein FtsI [K03587; EC 3.4.16.4]

The pathway described above: beta-Lactam resistance - Cronobacter muytjensii
KEGG pathway cmw01501
Class: Human Diseases > Drug resistance: antimicrobial
